Lipopolysaccharide Biosynthesis / Recycling in Acetobacter senegalensis 108B
Subsystem of EMBL GEMs Acetobacter senegalensis 108B, a genome-scale metabolic model of Acetobacter senegalensis 108B. It holds 43 reactions and 15 genes.
The model file names no subsystems; reactions are grouped by the subsystem or pathway that their identifiers have in BiGG, VMH, KEGG or MetaCyc, so a group may be only a fragment of its pathway.

1. 3-deoxy -D-manno-octulosonic -acid 8-phosphate synthase (KDOPS), EC 2.5.1.55
   D-Arabinose 5-phosphate + H2O + Phosphoenolpyruvate → 3-Deoxy-D-manno-octulosonate 8-phosphate + Phosphate  (cytosol)
   Genes: kdsA [WP_058988911_1]

2. 3-deoxy-manno-octulosonate-8-phosphatase (KDOPP), EC 3.1.3.45
   H2O + 3-Deoxy-D-manno-octulosonate 8-phosphate → 3-Deoxy-D-manno-2-octulosonate + Phosphate  (cytosol)

3. 3-deoxy-manno-octulosonate cytidylyltransferase (KDOCT2), EC 2.7.7.38
   CTP + 3-Deoxy-D-manno-2-octulosonate → CMP-3-deoxy-D-manno-octulosonate + Diphosphate  (cytosol)
   Genes: ASN_RS17115 [WP_058988935_1]

4. 3-deoxy-D-manno-octulosonic acid transferase (MOAT), EC 2.4.99.12
   CMP-3-deoxy-D-manno-octulosonate + 2,3,2'3'-Tetrakis(beta-hydroxymyristoyl)-D-glucosaminyl-1,6-beta-D-glucosamine 1,4'-bisphosphate → CMP + H+ + KDO-lipid IV(A)  (cytosol)
   Genes: ASN_RS17215 [WP_058988946_1]

5. 3-deoxy-D-manno-octulosonic acid transferase (MOAT2), EC 2.4.99.13
   CMP-3-deoxy-D-manno-octulosonate + KDO-lipid IV(A) → CMP + H+ + KDO(2)-lipid IV(A)  (cytosol)
   Genes: ASN_RS17215 [WP_058988946_1]

6. Endotoxin Synthesis (lauroyl transferase) (EDTXS1), EC 2.3.1.241
   Dodecanoyl-ACP (n-C12:0ACP) + KDO(2)-lipid IV(A) → Acyl carrier protein + KDO(2)-lipid IV(A) with laurate  (cytosol)
   Genes: ASN_RS17205 [WP_058988945_1]

7. UDP-N-acetylglucosamine acyltransferase (UAGAAT), EC 2.3.1.129
   (R)-3-Hydroxytetradecanoyl-[acyl-carrier protein] + UDP-N-acetyl-D-glucosamine ⇌ Acyl carrier protein + UDP-3-O-(3-hydroxytetradecanoyl)-N-acetylglucosamine  (cytosol)
   Genes: lpxA [WP_006559472_1] or (ASN_RS17175 [WP_006557907_1] and lpxA [WP_006559472_1])

8. UDP-3-O-acetylglucosamine deacetylase (UHGADA), EC 3.5.1.108
   H2O + UDP-3-O-(3-hydroxytetradecanoyl)-N-acetylglucosamine → Acetate + UDP-3-O-(3-hydroxytetradecanoyl)-D-glucosamine  (cytosol)
   Genes: lpxC [WP_035380420_1]

9. UDP-3-O-(3-hydroxymyristoyl)glucosamine acyltransferase (U23GAAT), EC 2.3.1.191
   (R)-3-Hydroxytetradecanoyl-[acyl-carrier protein] + UDP-3-O-(3-hydroxytetradecanoyl)-D-glucosamine → Acyl carrier protein + H+ + UDP-2,3-bis(3-hydroxytetradecanoyl)glucosamine  (cytosol)
   Genes: lpxD [WP_058988437_1]

10. Lipid A disaccaride synthase (LPADSS), EC 2.4.1.182
   2,3-Bis(3-hydroxytetradecanoyl)-beta-D-glucosaminyl 1-phosphate + UDP-2,3-bis(3-hydroxytetradecanoyl)glucosamine → H+ + Lipid A Disaccharide + UDP  (cytosol)
   Genes: lpxB [WP_058989347_1]

11. Tetraacyldisaccharide 4'kinase (TDSK), EC 2.7.1.130
   ATP + Lipid A Disaccharide → ADP + H+ + 2,3,2'3'-Tetrakis(beta-hydroxymyristoyl)-D-glucosaminyl-1,6-beta-D-glucosamine 1,4'-bisphosphate  (cytosol)
   Genes: WP_099048328.1

12. UDP-sugar hydrolase (USHD), EC 3.6.1.54
   H2O + UDP-2,3-bis(3-hydroxytetradecanoyl)glucosamine → 2 H+ + 2,3-Bis(3-hydroxytetradecanoyl)-beta-D-glucosaminyl 1-phosphate + UMP  (cytosol)

13. Endotoxin Synthesis (myristoyl transferase) (EDTXS2), EC 2.3.1.243
   KDO(2)-lipid IV(A) with laurate + Myristoyl-ACP (n-C14:0ACP) → Acyl carrier protein + KDO(2)-lipid (A)  (cytosol)

14. Heptosyltransferase I (LPS core synthesis) (HEPT1), EC 2.4
   ADP-L-glycero-D-manno-heptose + KDO(2)-lipid (A) → ADP + H+ + Heptosyl-kdo2-lipidA  (cytosol)

15. Heptosyltransferase II (LPS core synthesis) (HEPT2), EC 2
   ADP-L-glycero-D-manno-heptose + Heptosyl-kdo2-lipidA → ADP + H+ + Heptosyl-heptosyl-kdo2-lipidA  (cytosol)
   Genes: ASN_RS13715 [WP_058988505_1]

16. LPS heptose kinase I (LPS core synthesis) (HEPK1)
   ATP + Heptosyl-heptosyl-kdo2-lipidA → ADP + H+ + Phospho-heptosyl-heptosyl-kdo2-lipidA  (cytosol)

17. Heptosyltransferase III (LPS core synthesis) (HEPT3)
   ADP-L-glycero-D-manno-heptose + Phospho-heptosyl-heptosyl-kdo2-lipidA → ADP + H+ + Heptosyl-phospho-heptosyl-heptosyl-kdo2-lipidA  (cytosol)
   Genes: ASN_RS13715 [WP_058988505_1]

18. LPS heptose kinase II (LPS core synthesis) (HEPK2)
   ATP + Heptosyl-phospho-heptosyl-heptosyl-kdo2-lipidA → ADP + H+ + Phospho-heptosyl-phospho-heptosyl-heptosyl-kdo2-lipidA  (cytosol)

19. 3-deoxy-D-manno-octulosonic acid transferase III (LPS core biosynthesis) (MOAT3C)
   CMP-3-deoxy-D-manno-octulosonate + Phospho-heptosyl-phospho-heptosyl-heptosyl-kdo2-lipidA → CMP + H+ + Kdo-phospho-heptosyl-phospho-heptosyl-heptosyl-kdo2-lipidA  (cytosol)

20. Rhamnosyltransferase I (LPS core biosynthesis) (RHAT1)
   DTDP-L-rhamnose + Kdo-phospho-heptosyl-phospho-heptosyl-heptosyl-kdo2-lipidA → DTDP + H+ + Inner core oligosaccharide lipid A (E coli)  (cytosol)

21. Glucosyltransferase I (LPS core synthesis) (GLCTR1)
   Inner core oligosaccharide lipid A (E coli) + UDPglucose → Glucosyl-inner core oligosaccharide lipid A + H+ + UDP  (cytosol)

22. Galactosyltransferase I (LPS core synthesis) (GALT1)
   Glucosyl-inner core oligosaccharide lipid A + UDPglucose → Galactosyl-glucosyl-inner core oligosaccharide lipid A + H+ + UDP  (cytosol)

23. Glucosyltransferase II (LPS core synthesis) (GLCTR2)
   Galactosyl-glucosyl-inner core oligosaccharide lipid A + UDPglucose → Glucosyl-galactosyl-glucosyl-inner core oligosaccharide lipid A + H+ + UDP  (cytosol)

24. Glucosyltransferase III (LPS core synthesis) (GLCTR3)
   Glucosyl-galactosyl-glucosyl-inner core oligosaccharide lipid A + UDPglucose → Glucosyl-glucosyl-galactosyl-glucosyl-inner core oligosaccharide lipid A + H+ + UDP  (cytosol)

25. Heptosyltransferase IV (LPS core synthesis) (HEPT4), EC 2.4.1.56
   ADP-L-glycero-D-manno-heptose + Glucosyl-glucosyl-galactosyl-glucosyl-inner core oligosaccharide lipid A → ADP + Core oligosaccharide lipid A + H+  (cytosol)

26. Core oligosaccharide lipid A transport via ABC system (periplasm) (COLIPAabcpp)
   ATP [cytosol] + Core oligosaccharide lipid A [cytosol] + H2O [cytosol] → ADP [cytosol] + H+ [cytosol] + Phosphate [cytosol] + Core oligosaccharide lipid A [periplasm]
   Genes: WP_058989028.1 or ASN_RS14050 [WP_058989354_1]

27. Core oligosaccharide lipid A transport via vector (periplasm to extracellular) (COLIPAtex)
   Core oligosaccharide lipid A [periplasm] → Core oligosaccharide lipid A [extracellular space]

28. O16 anitgen (x4) ligase (periplasm) (O16A4Lpp)
   Core oligosaccharide lipid A + (O16 antigen)x4 undecaprenyl diphosphate → H+ + (O16 antigen)x4 core oligosaccharide lipid A + Undecaprenyl diphosphate  (periplasm)

29. O16 antigen (x4) core oligosaccharide lipid A transport (periplasm to extracellular) (O16A4COLIPAtex)
   (O16 antigen)x4 core oligosaccharide lipid A [periplasm] → (O16 antigen)x4 core oligosaccharide lipid A [extracellular space]

30. Rhamanosyl-N-acetylglucosamyl-undecaprenyl diphosphate O-acetyltransferase (LPS O16 antigen biosynthesis) (O16AT)
   Acetyl-CoA + Rhamanosyl-N-acetylglucosamyl-undecaprenyl diphosphate → O-acetyl-rhamanosyl-N-acetylglucosamyl-undecaprenyl diphosphate + CoA  (cytosol)

31. Glucosyltransferase I (LPS O16 antigen biosynthesis) (O16GLCT1)
   O-acetyl-rhamanosyl-N-acetylglucosamyl-undecaprenyl diphosphate + UDPglucose → Glucosyl-O-acetyl-rhamanosyl-N-acetylglucosamyl-undecaprenyl diphosphate + H+ + UDP  (cytosol)

32. Galactofuranosyltransferase (LPS O16 antigen biosynthesis) (O16GALFT)
   Glucosyl-O-acetyl-rhamanosyl-N-acetylglucosamyl-undecaprenyl diphosphate + UDP-D-galacto-1,4-furanose → Galactofuranosyl-glucosyl-O-acetyl-rhamanosyl-N-acetylglucosamyl-undecaprenyl diphosphate + H+ + UDP  (cytosol)

33. Glucosyltransferase II (LPS O16 antigen biosynthesis) (O16GLCT2)
   Galactofuranosyl-glucosyl-O-acetyl-rhamanosyl-N-acetylglucosamyl-undecaprenyl diphosphate + UDPglucose → H+ + O16 antigen undecaprenyl diphosphate + UDP  (cytosol)

34. O16 antigen (flippase, cytoplasm to periplasm) (O16AUNDtpp)
   O16 antigen undecaprenyl diphosphate [cytosol] → O16 antigen undecaprenyl diphosphate [periplasm]

35. O16 antigen polymerase (periplasm) (O16AP1pp)
   2 O16 antigen undecaprenyl diphosphate → H+ + (O16 antigen)x2 undecaprenyl diphosphate + Undecaprenyl diphosphate  (periplasm)

36. O16 antigen polymerase (periplasm) (O16AP2pp)
   (O16 antigen)x2 undecaprenyl diphosphate + O16 antigen undecaprenyl diphosphate → H+ + (O16 antigen)x3 undecaprenyl diphosphate + Undecaprenyl diphosphate  (periplasm)

37. O16 antigen polymerase (periplasm) (O16AP3pp)
   (O16 antigen)x3 undecaprenyl diphosphate + O16 antigen undecaprenyl diphosphate → H+ + (O16 antigen)x4 undecaprenyl diphosphate + Undecaprenyl diphosphate  (periplasm)

38. Sedoheptulose 7-phosphate isomerase (S7PI), EC 5.3.1.28
   Sedoheptulose 7-phosphate → D-Glycero-D-manno-heptose 7-phosphate  (cytosol)

39. D-glycero-D-manno-heptose 7-phosphate kinase (GMHEPK)
   ATP + D-Glycero-D-manno-heptose 7-phosphate → ADP + D-Glycero-D-manno-heptose 1,7-bisphosphate + H+  (cytosol)
   Genes: rfaE1 [WP_058988463_1]

40. D-glycero-D-manno-heptose 1,7-bisphosphate phosphatase (GMHEPPA)
   D-Glycero-D-manno-heptose 1,7-bisphosphate + H2O → D-Glycero-D-manno-heptose 1-phosphate + Phosphate  (cytosol)

41. D-glycero-D-manno-hepose 1-phosphate adenyltransferase (GMHEPAT), EC 2.7.7.70
   ATP + D-Glycero-D-manno-heptose 1-phosphate + H+ → ADP-D-glycero-D-manno-heptose + Diphosphate  (cytosol)
   Genes: rfaE1 [WP_058988463_1]

42. ADP-D-glycero-D-manno-heptose epimerase (AGMHE), EC 5.1.3.20
   ADP-D-glycero-D-manno-heptose → ADP-L-glycero-D-manno-heptose  (cytosol)
   Genes: rfaD [WP_006558338_1]

43. Undecaprenyl phosphate transport (cytoplasm to periplasm) (UDCPPtppi)
   Undecaprenyl phosphate [periplasm] → Undecaprenyl phosphate [cytosol]